One subsystem of EMBL GEMs Fimbriimonas ginsengisoli Gsoil 348, a genome-scale metabolic model of Fimbriimonas ginsengisoli Gsoil 348: 27 reactions and 23 genes.
The model file names no subsystems; reactions are grouped by the subsystem or pathway that their identifiers have in BiGG, VMH, KEGG or MetaCyc, so a group may be only a fragment of its pathway.

reaction | equation | compartment | EC | gene rule | PMID
Acetylornithine deacetylase | N2-Acetyl-L-ornithine + H2O => Acetate + Ornithine | cytosol | 3.5.1.16 | - | -
Ornithine cyclodeaminase | Ornithine => Ammonium + L-Proline | cytosol | 4.3.1.12 | WP_025225212.1 | -
Proline dehydrogenase | FAD + L-Proline => 1-Pyrroline-5-carboxylate + FADH2 + H+ | cytosol | 1.5.99.8 | WP_025229173.1 | -
1-pyrroline-5-carboxylate dehydrogenase | 1-Pyrroline-5-carboxylate + 2 H2O + NAD+ => L-Glutamate + H+ + NADH | cytosol | 1.5.1.12 | WP_025226821.1 | -
N-acetylglutamate synthase | Acetyl-CoA + L-Glutamate => N-Acetyl-L-glutamate + CoA + H+ | cytosol | 2.3.1.1 | WP_038474951.1 | -
Acetylglutamate kinase | N-Acetyl-L-glutamate + ATP => N-Acetyl-L-glutamyl 5-phosphate + ADP | cytosol | 2.7.2.8 | WP_038473166.1 | -
N-acetyl-g-glutamyl-phosphate reductase | N-Acetyl-L-glutamate 5-semialdehyde + NADP+ + Phosphate <=> N-Acetyl-L-glutamyl 5-phosphate + H+ + NADPH | cytosol | 1.2.1.38 | WP_025225947.1 | -
Acetylornithine transaminase | N2-Acetyl-L-ornithine + 2-Oxoglutarate <=> N-Acetyl-L-glutamate 5-semialdehyde + L-Glutamate | cytosol | 2.6.1.11 | WP_084178890.1 | -
2-keto-4-methylthiobutyrate transamination | L-Glutamate + 2-keto-4-methylthiobutyrate => 2-Oxoglutarate + L-Methionine | cytosol | 2.6.1.5, 2.6.1.57 | WP_025227831.1 | -
4-aminobutyrate transaminase | 4-Aminobutanoate + 2-Oxoglutarate => L-Glutamate + Succinic semialdehyde | cytosol | 2.6.1.19 | WP_025227049.1 | -
Succinate-semialdehyde dehydrogenase (NAD) | H2O + NAD+ + Succinic semialdehyde => 2 H+ + NADH + Succinate | cytosol | 1.2.1.24 | WP_084179634.1 | -
Succinate-semialdehyde dehydrogenase (NADP) | H2O + NADP+ + Succinic semialdehyde => 2 H+ + NADPH + Succinate | cytosol | 1.2.1.79 | WP_084179634.1 | -
Ornithine transaminase | 2-Oxoglutarate + Ornithine => L-Glutamate + L-Glutamate 5-semialdehyde | cytosol | 2.6.1.13 | WP_025228281.1 or WP_084178890.1 | -
L-glutamate 5-semialdehyde dehydratase (spontaneous) | L-Glutamate 5-semialdehyde => 1-Pyrroline-5-carboxylate + H+ + H2O | cytosol | - | none (spontaneous) | -
Putrescine Transaminase | 2-Oxoglutarate + Putrescine => 4-Aminobutanal + L-Glutamate | cytosol | 2.6.1.82 | WP_025228281.1 | -
Aminobutyraldehyde dehydrogenase | 4-Aminobutanal + H2O + NAD+ => 4-Aminobutanoate + 2 H+ + NADH | cytosol | 1.2.1.3 | WP_038474887.1 | -
Adenosylmethionine decarboxylase | S-Adenosyl-L-methionine + H+ => S-Adenosylmethioninamine + CO2 | cytosol | 4.1.1.50 | WP_084179723.1 | -
Spermidine synthase | S-Adenosylmethioninamine + Putrescine => 5-Methylthioadenosine + H+ + Spermidine | cytosol | 2.5.1.16 | WP_025225227.1 or WP_025227485.1 | -
5  methylthioadenosine phosphorylase | 5-Methylthioadenosine + Phosphate => Adenine + 5-Methylthio-5-deoxy-D-ribose 1-phosphate | cytosol | 2.4.2.28 | WP_025227827.1 or WP_025228398.1 | -
5-methylthioribose-1-phosphate isomerase | 5-Methylthio-5-deoxy-D-ribose 1-phosphate <=> 5-Methylthio-5-deoxy-D-ribulose 1-phosphate | cytosol | 5.3.1.23 | WP_025225836.1 | -
5-Methylthio-5-deoxy-D-ribulose 1-phosphate dehydratase | 5-Methylthio-5-deoxy-D-ribulose 1-phosphate => H2O + 2,3-diketo-5-methylthio-1-phosphopentane | cytosol | 4.2.1.109 | - | -
2,3-diketo-5-methylthio-1-phosphopentane degradation reaction | 3 H2O + 2 NAD+ + 2,3-diketo-5-methylthio-1-phosphopentane => Formate + 4 H+ + 2 NADH + Phosphate + 2-keto-4-methylthiobutyrate | cytosol | - | - | -
Argininosuccinate synthase | L-Aspartate + ATP + L-Citrulline => AMP + N(omega)-(L-Arginino)succinate + H+ + Diphosphate | cytosol | 6.3.4.5 | WP_084179313.1 | -
Argininosuccinate lyase | N(omega)-(L-Arginino)succinate <=> L-Arginine + Fumarate | cytosol | 4.3.2.1 | WP_025225750.1 or WP_084179313.1 | -
Arginine decarboxylase | L-Arginine + H+ => Agmatine + CO2 | cytosol | 4.1.1.19 | - | -
Agmatinase | Agmatine + H2O => Putrescine + Urea | cytosol | 3.5.3.11 | WP_084179151.1 | -
Carbamoyl-phosphate synthase (glutamine-hydrolysing) | 2 ATP + L-Glutamine + H2O + Bicarbonate => 2 ADP + Carbamoyl phosphate + L-Glutamate + 2 H+ + Phosphate | cytosol | 6.3.5.5 | WP_025228241.1 and WP_052547853.1 | -

Subsystem: Arginine and proline metabolism